One subsystem of Gut microbiome atlas model msp_0799, a genome-scale metabolic model of unclassified Bacteroides (metagenomic species pangenome msp_0799): 47 reactions.
The model file names no subsystems; reactions are grouped by the subsystem or pathway that their identifiers have in BiGG, VMH, KEGG or MetaCyc, so a group may be only a fragment of its pathway.

reaction | equation | compartment | EC | gene rule | PMID
Cytidine-5'-monophosphate phosphoribo(deoxyribo)hydrolase | H2O + CMP ⇌ ribose-5-phosphate + Cytosine | cytosol | 3.2.2.10 | - | -
Cytidine ribohydrolase | H2O + Cytidine ⇌ D-Ribose + Cytosine | cytosol | 3.2.2.8 | - | -
Cytidine:orthophosphate alpha-D-ribosyltransferase | Phosphate + H+ + Cytidine ⇌ Cytosine + Ribose 1-phosphate | cytosol | 2.4.2.2 | - | -
Uridine:orthophosphate ribosyltransferase | Phosphate + H+ + Uridine ⇌ Uracil + Ribose 1-phosphate | cytosol | 2.4.2.2, 2.4.2.3 | - | -
UMP:pyrophosphate phosphoribosyltransferase | Uracil + PRPP → PPi + UMP | cytosol | 2.4.2.9 | - | -
ATP:nucleoside-phosphate phosphotransferase | ATP + UMP ⇌ ADP + UDP | cytosol | 2.7.4.4, 2.7.4.14, 2.7.4.22, 2.7.4.- | - | -
Uridine 5'-monophosphate phosphohydrolase | H2O + UMP → Phosphate + H+ + Uridine | cytosol | 3.1.3.5, 3.1.3.5 | - | -
ATP:uridine 5'-phosphotransferase | ATP + Uridine → ADP + UMP | cytosol | 2.7.1.48 | - | -
Orotidine-5'-phosphate carboxy-lyase | H+ + Orotidylic acid ⇌ CO2 + UMP | cytosol | 4.1.1.23 | - | -
UTP:uridine 5'-phosphotransferase | UTP + Uridine → UDP + UMP | cytosol | 2.7.1.48 | - | -
GTP:uridine 5'-phosphotransferase | GTP + Uridine → GDP + UMP | cytosol | 2.7.1.48 | - | -
ITP:uridine 5'-phosphotransferase | ITP + Uridine → IDP + UMP | cytosol | 2.7.1.48 | - | -
dGTP:uridine 5'-phosphotransferase | dGTP + Uridine → UMP + dGDP | cytosol | 2.7.1.48 | - | -
dUTP:uridine 5'-phosphotransferase | Uridine + dUTP → UMP + dUDP | cytosol | 2.7.1.48 | - | -
deoxyuridine:orthophosphate 2-deoxy-D-ribosyltransferase | Phosphate + H+ + Deoxyuridine ⇌ Uracil + deoxyribose-1-phosphate | cytosol | 2.4.2.1, 2.4.2.4, 2.4.2.23, 2.4.2.2 | - | -
Thymidine:orthophosphate deoxyribosyltransferase | Phosphate + H+ + Thymidine ⇌ Thymine + deoxyribose-1-phosphate | cytosol | 2.4.2.4 | - | -
Cytidine-5'-monophosphate phosphohydrolase | H2O + CMP → Phosphate + H+ + Cytidine | cytosol | 3.1.3.5, 3.1.3.5 | - | -
ATP:cytidine 5'-phosphotransferase | ATP + Cytidine → ADP + CMP | cytosol | 2.7.1.48 | - | -
UTP:cytidine 5'-phosphotransferase | UTP + Cytidine → UDP + CMP | cytosol | 2.7.1.48 | - | -
GTP:cytidine 5'-phosphotransferase | GTP + Cytidine → GDP + CMP | cytosol | 2.7.1.48 | - | -
ITP:cytidine 5'-phosphotransferase | ITP + Cytidine → CMP + IDP | cytosol | 2.7.1.48 | - | -
Cytidine aminohydrolase | H2O + H+ + Cytidine → NH3 + Uridine | cytosol | 3.5.4.5 | - | -
dGTP:cytidine 5'-phosphotransferase | dGTP + Cytidine → CMP + dGDP | cytosol | 2.7.1.48 | - | -
dUTP:cytidine 5'-phosphotransferase | dUTP + Cytidine → CMP + dUDP | cytosol | 2.7.1.48 | - | -
ATP:CMP phosphotransferase | ATP + CMP ⇌ ADP + CDP | cytosol | 2.7.4.14 | - | -
UTP:ammonia ligase(ADP-forming) | ATP + NH3 + UTP ⇌ ADP + Phosphate + CTP + 2 H+ | cytosol | 6.3.4.2 | - | -
UTP:ammonia ligase(ADP-forming) | H2O + ATP + L-Glutamine + UTP → ADP + Phosphate + L-Glutamate + CTP + 2 H+ | cytosol | 6.3.4.2 | - | -
Carbon-dioxide:L-glutamine amido-ligase (ADP-forming, | H2O + 2 ATP + L-Glutamine + H2CO3 → 2 ADP + Phosphate + L-Glutamate + H+ + Carbamoylphosphate | cytosol | 6.3.5.5 | - | -
Carbamoyl-phosphate:L-aspartate carbamoyltransferase | L-Aspartate + Carbamoylphosphate → Phosphate + 2 H+ + N-Carbamoyl-L-aspartate | cytosol | 2.1.3.2 | - | -
(S)-Dihydroorotate amidohydrolase | H2O + S-Dihydroorotate ⇌ H+ + N-Carbamoyl-L-aspartate | cytosol | 3.5.2.3 | - | -
N-Carbamoyl-beta-alanine amidohydrolase | H2O + 2 H+ + 3-Ureidopropanoate → CO2 + NH3 + beta-Alanine | cytosol | 3.5.1.6 | - | -
ATP:dTMP phosphotransferase | ATP + dTMP ⇌ ADP + dTDP | cytosol | 2.7.4.12, 2.7.4.9 | - | -
Deoxycytidine aminohydrolase | H2O + H+ + Deoxycytidine → NH3 + Deoxyuridine | cytosol | 3.5.4.14, 3.5.4.5 | - | -
ATP:deoxyuridine 5'-phosphotransferase | ATP + Deoxyuridine → ADP + dUMP | cytosol | 2.7.1.21 | - | -
5'-nucleotidase (dUMP) | H2O + dUMP → Phosphate + H+ + Deoxyuridine | cytosol | 3.1.3.5, 3.1.3.5 | - | -
2',3'-Cyclic UMP 3'-nucleotidohydrolase | H2O + 2',3'-Cyclic UMP → 3'-UMP | cytosol | 3.1.4.16 | - | -
Uridine 3'-monophosphate phosphohydrolase | H2O + 3'-UMP → Phosphate + H+ + Uridine | cytosol | 3.1.3.6 | - | -
2',3'-Cyclic CMP 3'-nucleotidohydrolase | H2O + 2',3'-Cyclic CMP → 3'-CMP | cytosol | 3.1.4.16 | - | -
Cytidine 3'-phosphate phosphohydrolase | H2O + 3'-CMP → Phosphate + H+ + Cytidine | cytosol | 3.1.3.6 | - | -
3-Ureidoisobutyrate amidohydrolase | H2O + 2 H+ + 3-Ureidoisobutyrate → CO2 + NH3 + 3-Aminoisobutanoate | cytosol | 3.5.1.6 | - | -
Ribonucleotide reductase: UTP | UTP + trdrd → H2O + dUTP + trdox | cytosol | 1.17.4.2 | - | -
dUTP nucleotidohydrolase | H2O + dUTP → PPi + dUMP | cytosol | 3.6.1.19, 3.6.1.23 | - | -
TRDR | NADP + trdrd → NADPH + H+ + trdox | cytosol | 1.6.4.5, 1.8.1.9 | - | -
2'-Deoxyuridine 5'-diphosphate:oxidized-thioredoxin | UDP + trdrd → H2O + dUDP + trdox | cytosol | 1.17.4.1 | - | -
(S)-Dihydroorotate:oxygen oxidoreductase | O2 + S-Dihydroorotate → H2O2 + Orotate | cytosol | 1.3.3.1, 1.3.99.11 | - | -
(S)-Dihydroorotate:(acceptor) oxidoreductase | NADH + H+ + Orotate → NAD + S-Dihydroorotate | cytosol | 1.3.1.14, 1.3.99.11, 1.3.3.2 | - | -
Orotidine-5'-phosphate:pyrophosphate phosphoribosyltransferase | PRPP + Orotate → PPi + Orotidylic acid | cytosol | 2.4.2.10 | - | -

Subsystem: Pyrimidine metabolism